One subsystem of EMBL GEMs Sphingopyxis fribergensis Kp5 2, a genome-scale metabolic model of Sphingopyxis fribergensis Kp5 2: 20 reactions and 27 genes.
The model file names no subsystems; reactions are grouped by the subsystem or pathway that their identifiers have in BiGG, VMH, KEGG or MetaCyc, so a group may be only a fragment of its pathway.

1. Cytochrome oxidase bd (ubiquinol-8: 2 protons) (periplasm)
   2 H+ [cytosol] + 0.5 O2 [cytosol] + Ubiquinol-8 [cytosol] -> H2O [cytosol] + Ubiquinone-8 [cytosol] + 2 H+ [periplasm]
   Genes: WP_039574731.1 and WP_039574733.1

2. Cytochrome oxidase bo3 (ubiquinol-8: 4 protons) (periplasm)
   4 H+ [cytosol] + 0.5 O2 [cytosol] + Ubiquinol-8 [cytosol] -> H2O [cytosol] + Ubiquinone-8 [cytosol] + 4 H+ [periplasm]
   Genes: WP_039574824.1 and WP_039574825.1 and WP_039574826.1 and WP_052208131.1

3. Glycerol-3-phosphate dehydrogenase (ubiquinone-8)
   Glycerol 3-phosphate + Ubiquinone-8 -> Dihydroxyacetone phosphate + Ubiquinol-8  (cytosol)
   Genes: WP_039576563.1 or WP_081997198.1

4. Glycerol-3-phosphate dehydrogenase (menaquinone-8)
   Glycerol 3-phosphate + Menaquinone 8 -> Dihydroxyacetone phosphate + Menaquinol 8  (cytosol)
   Genes: WP_081997198.1

5. Glycerol-3-phosphate dehydrogenase (demethylmenaquinone-8), EC 1.1.99.5
   2-Demethylmenaquinone 8 + Glycerol 3-phosphate -> 2-Demethylmenaquinol 8 + Dihydroxyacetone phosphate  (cytosol)
   Genes: WP_081997198.1

6. Glucose dehydrogenase (ubiquinone-8 as acceptor)
   Ubiquinone-8 [cytosol] + D-Glucose [extracellular space] + H2O [extracellular space] -> Ubiquinol-8 [cytosol] + D-Gluconate [extracellular space] + H+ [extracellular space]
   Genes: WP_052208684.1

7. Glucose dehydrogenase (ubiquinone-8 as acceptor) (periplasm)
   Ubiquinone-8 [cytosol] + D-Glucose [periplasm] + H2O [periplasm] -> Ubiquinol-8 [cytosol] + D-Gluconate [periplasm] + H+ [periplasm]
   Genes: WP_039570736.1 or WP_039576441.1 or WP_052208684.1

8. L-Lactate dehydrogenase (ubiquinone), EC 1.1.2.3
   L-Lactate + Ubiquinone-8 -> Pyruvate + Ubiquinol-8  (cytosol)
   Genes: WP_039576459.1

9. L-Lactate dehydrogenase (menaquinone), EC 1.1.2.3
   L-Lactate + Menaquinone 8 -> Menaquinol 8 + Pyruvate  (cytosol)
   Genes: WP_039576459.1

10. NADH dehydrogenase (menaquinone-8 & 0 protons)
   H+ + Menaquinone 8 + NADH -> Menaquinol 8 + NAD+  (cytosol)
   Genes: WP_052207698.1

11. NADH dehydrogenase (ubiquinone-8 )
   H+ + NADH + Ubiquinone-8 -> NAD+ + Ubiquinol-8  (cytosol)
   Genes: WP_052207698.1

12. NADH dehydrogenase (demethylmenaquinone-8 & 0 protons)
   2-Demethylmenaquinone 8 + H+ + NADH -> 2-Demethylmenaquinol 8 + NAD+  (cytosol)
   Genes: WP_052207698.1

13. NADPH Quinone Reductase (Ubiquinone-8)
   H+ + NADPH + Ubiquinone-8 -> NADP+ + Ubiquinol-8  (cytosol)
   Genes: WP_039573693.1 or WP_039576407.1

14. NAD transhydrogenase, EC 1.6.1.3
   NAD+ + NADPH -> NADH + NADP+  (cytosol)
   Genes: WP_039573446.1 and WP_052207943.1

15. QRr
   H+ + NADPH + Ubiquinone -> NADP+ + Ubiquinol  (cytosol)
   Genes: WP_052208493.1

16. NAD(P) transhydrogenase, EC 1.6.1.1
   NADH [cytosol] + NADP+ [cytosol] + 2 H+ [extracellular space] -> 2 H+ [cytosol] + NAD+ [cytosol] + NADPH [cytosol]
   Genes: WP_039573446.1 and WP_052207943.1

17. NAD(P) transhydrogenase (periplasm), EC 1.6.1.1
   NADH [cytosol] + NADP+ [cytosol] + 2 H+ [periplasm] -> 2 H+ [cytosol] + NAD+ [cytosol] + NADPH [cytosol]
   Genes: WP_039573446.1 and WP_052207943.1

18. Thioredoxin reductase (NADPH), EC 1.8.1.9
   H+ + NADPH + Oxidized thioredoxin -> NADP+ + Reduced thioredoxin  (cytosol)
   Genes: WP_039574701.1 or WP_039576018.1 or WP_039580427.1 or WP_052207706.1 or (WP_039576018.1 and WP_039576944.1)

19. CYO1a
   2 H+ [cytosol] + 2 Ferricytochrome c [cytosol] + Ubiquinol [cytosol] -> 2 H+ [extracellular space] + 2 Ferrocytochrome c C42H53FeN8O6S2 [cytosol] + Ubiquinone [cytosol]

20. CYO1b
   0.5 O2 + 2 Ferrocytochrome c C42H53FeN8O6S2 -> H2O + 2 Ferricytochrome c  (cytosol)
   Genes: WP_039573067.1 and WP_039573070.1 and WP_039573075.1 and WP_039573078.1

Subsystem: Oxidative Phosphorylation